Organism: Abyssibius alkaniclasticus 960558, genome GCF_020447305.1 (Alphaproteobacteria); 2 of 2 orthologous groups of one pathway present.

- AdhE, Succinate-semialdehyde dehydrogenase (COG1012; EC 1.2.1.16): LGT41_RS00315 (WP_274127996.1, 491 aa), LGT41_RS05660 (WP_274129136.1, 505 aa), LGT41_RS07295 (WP_274129456.1, 480 aa), LGT41_RS08320 (WP_274126407.1, 785 aa), LGT41_RS08340 (WP_274126411.1, 473 aa), LGT41_RS08600 (WP_274126459.1, 487 aa), LGT41_RS11235 (WP_274126977.1, 462 aa), LGT41_RS11265 (WP_274126983.1, 482 aa), LGT41_RS12205 (WP_274127158.1, 499 aa), LGT41_RS13365 (WP_274127402.1, 474 aa), LGT41_RS14335 (WP_274127598.1, 482 aa)
  (1) succinate semialdehyde + NADP(+) + H2O = succinate + NADPH + 2 H(+). (2) succinate semialdehyde + NAD(+) + H2O = succinate + NADH + 2 H(+)
- PutA, Proline dehydrogenase (COG0506; EC 1.5.5.2): LGT41_RS02235 (WP_274128399.1, 1152 aa)
  L-proline + a quinone = (S)-1-pyrroline-5-carboxylate + a quinol + H(+)

Pathway or system: Proline degradation.
